Organism: Melghiribacillus thermohalophilus. Proteins placed by automatic annotation (unreviewed entries).

Sub-pathway: S-methyl-5-thio-alpha-D-ribose 1-phosphate from S-methyl-5'-thioadenosine (hydrolase route)
Step 1 of 2: adenosylhomocysteine nucleosidase (EC 3.2.2.9); methylthioadenosine nucleosidase (EC 3.2.2.16). Genes: mtnN (EDD68_101431, A0A4R3NEF7)
  S-methyl-5'-thioadenosine + H2O = 5-(methylsulfanyl)-D-ribose + adenine [RHEA:13617]
  S-adenosyl-L-homocysteine + H2O = S-(5-deoxy-D-ribos-5-yl)-L-homocysteine + adenine [RHEA:17805]
  5'-deoxyadenosine + H2O = 5-deoxy-D-ribose + adenine [RHEA:29859]

Pathway: L-methionine biosynthesis via salvage pathway (amino-acid biosynthesis) in Melghiribacillus thermohalophilus.
